# Acarbose and validamycin biosynthesis - Chloracidobacterium validum
KEGG pathway cvl00525
Organism: Chloracidobacterium validum (Prokaryotes > Bacteria > Acidobacteriota > Chloracidobacterium)
Projected from a reference pathway through KEGG orthologs, so not all of it need apply to this organism.
Class: Metabolism > Biosynthesis of other secondary metabolites

## Reactions
D-Glucose 1-phosphate => dTDP-glucose. dTTP + D-Glucose 1-phosphate <=> Diphosphate + dTDP-glucose (R02328, EC 2.7.7.24). Catalysed by glucose-1-phosphate thymidylyltransferase: J8C06_06655.
dTDP-glucose => dTDP-4-oxo-6-deoxy-D-glucose. dTDP-glucose <=> dTDP-4-oxo-6-deoxy-D-glucose + H2O (R06513, EC 4.2.1.46). Catalysed by dTDP-glucose 4,6-dehydratase: J8C06_04135, rfbB (J8C06_04375).
